AGORA2 Peptoniphilus obesi ph1: Arginine and proline metabolism
Organism: Peptoniphilus obesi ph1
6 reactions and 4 genes.
Reactions are grouped by the subsystem they have in other AGORA2 strains.

1. 5-deoxyadenosine nuclosidase (5DOAN)
   5-Deoxyadenosine + H2O -> 5-deoxyribose + Adenine  (cytoplasm)

2. Arginine deiminase (ARGDA), EC 3.5.3.6
   L-arginine + H2O -> L-citrulline + Ammonium  (cytoplasm)
   Genes: HGPB_RS00080

3. Carbamate kinase (CBMKr), EC 2.7.2.2
   ATP + CO2 + Ammonium <-> ADP + Carbamoyl phosphate + 2 H+  (cytoplasm)
   Genes: HGPB_RS00070

4. L-Erythro-4-Hydroxyglutamate:2-Oxoglutarate Aminotransferase (EHGLAT), EC 2.6.1.1
   2-Oxoglutarate + erythro-4-hydroxy-L-glutamate(1-) -> 4-hydroxy-2-oxoglutarate(2-) + L-glutamate  (cytoplasm)
   Genes: HGPB_RS03260

5. L-ProlineNADP+ 5-oxidoreductase (P5CRyr), EC 1.5.1.2
   NADP+ + L-proline <-> 1-Pyrroline-5-carboxylate + 2 H+ + NADPH  (cytoplasm)
   Genes: HGPB_RS03310

6. L-ProlineNAD+ 5-Oxidoreductase (PRO1x), EC 1.5.1.2, 1.5.99.8
   NAD+ + L-proline -> 1-Pyrroline-5-carboxylate + 2 H+ + NADH  (cytoplasm)
   Genes: HGPB_RS03310

Genes: HGPB_RS00080, HGPB_RS00070, HGPB_RS03260, HGPB_RS03310